# RNA processing > organelle machinery > plastidial mRNA stabilisation

Organism: Salvia bowleyana
Source: MapMan bin assignment (PLAZA 5.0)

RNA processing > organelle machinery > plastidial mRNA stabilisation > ribonucleoprotein (CP29) (2):
SalBow3G3574, SalBow3G4387

Identifier: 16.11.2
Parent bin: RNA processing > organelle machinery
Child terms with annotated genes: RNA processing > organelle machinery > plastidial mRNA stabilisation > ribonucleoprotein (CP29) (2)
